CTP biosynthesis via de novo pathway in Mangrovibacter phragmitis

Class: Pyrimidine metabolism. Proteins placed by automatic annotation (unreviewed entries).

Sub-pathway: UDP from UMP (UMPK route)
Step 1 of 1: UMP kinase (EC 2.7.4.22). Genes: pyrH (A9B99_10455, A0A1B7L2T3)
  UMP + ATP = UDP + ADP [RHEA:24400]

Sub-pathway: CTP from UDP
Step 2 of 2: CTP synthase (glutamine hydrolyzing) (EC 6.3.4.2). Genes: A9B99_18535 (A0A1B7L736)
  UTP + L-glutamine + ATP + H2O = CTP + L-glutamate + ADP + phosphate + 2 H(+) [RHEA:26426]
Step 2 of 2: CTP synthase (glutamine hydrolyzing) (EC 6.3.4.2). Genes: pyrG (A9B99_16145, A0A1B7KYD5)
  UTP + L-glutamine + ATP + H2O = CTP + L-glutamate + ADP + phosphate + 2 H(+) [RHEA:26426]
  L-glutamine + H2O = L-glutamate + NH4(+) [RHEA:15889]
  UTP + NH4(+) + ATP = CTP + ADP + phosphate + 2 H(+) [RHEA:16597]
